Organism: Phycisphaera mikurensis NBRC 102666, genome GCF_000284115.1 (Planctomycetota); 2 of 5 orthologous groups of one pathway present.

- XapA, Purine nucleoside phosphorylase (COG0005; EC 2.4.2.1): PSMK_RS09060 (WP_041378058.1, 311 aa)
  (1) a purine D-ribonucleoside + phosphate = a purine nucleobase + alpha-D-ribose 1-phosphate. (2) a purine 2'-deoxy-D-ribonucleoside + phosphate = a purine nucleobase + 2-deoxy-alpha-D-ribose 1-phosphate
- HptA, Hypoxanthine-guanine phosphoribosyltransferase (COG0634; EC 2.4.2.8): PSMK_RS09000 (WP_014437258.1, 206 aa)
  IMP + diphosphate = hypoxanthine + 5-phospho-alpha-D-ribose 1-diphosphate
Not found in this genome: DeoD (COG0813), Apt (COG0503), Hpt1 (COG2236)

Pathway or system: Purine salvage.
